Pathway: Terpenoid backbone biosynthesis - Neisseria weaveri
KEGG pathway nwe00900
Organism: Neisseria weaveri (Prokaryotes > Bacteria > Betaproteobacteria > Neisseria)
Projected from a reference pathway through KEGG orthologs, so not all of it need apply to this organism.
Class: Metabolism > Metabolism of terpenoids and polyketides

Terpenoids, also known as isoprenoids, are a large class of natural products consisting of isoprene (C5) units. There are two biosynthetic pathways, the mevalonate pathway and the non-mevalonate pathway or the MEP/DOXP pathway, for the terpenoid building blocks: isopentenyl diphosphate (IPP) and dimethylallyl diphosphate (DMAPP). The action of prenyltransferases then generates higher-order building blocks: geranyl diphosphate (GPP), farsenyl diphosphate (FPP), and geranylgeranyl diphosphate (GGPP), which are the precursors of monoterpenoids (C10), sesquiterpenoids (C15), and diterpenoids (C20), respectively. Condensation of these building blocks gives rise to the precursors of sterols (C30) and carotenoids (C40). The MEP/DOXP pathway is absent in higher animals and fungi, but in green plants the MEP/DOXP and mevalonate pathways co-exist in separate cellular compartments. The MEP/DOXP pathway, operating in the plastids, is responsible for the formation of essential oil monoterpenes and linalyl acetate, some sesquiterpenes, diterpenes, and carotenoids and phytol. The mevalonate pathway, operating in the cytosol, gives rise to triterpenes, sterols, and most sesquiterpenes.

C5 isoprenoid biosynthesis, non-mevalonate pathway (module M00096, partly present)
1) D-Glyceraldehyde 3-phosphate + Pyruvate <=> 1-Deoxy-D-xylulose 5-phosphate. Pyruvate + D-Glyceraldehyde 3-phosphate <=> 1-Deoxy-D-xylulose 5-phosphate + CO2 (R05636, EC 2.2.1.7). Catalysed by 1-deoxy-D-xylulose-5-phosphate synthase: dxs (SAMEA3174300_1563).
2) 1-Deoxy-D-xylulose 5-phosphate => 2-C-Methyl-D-erythritol 4-phosphate. 2-C-Methyl-D-erythritol 4-phosphate + NADP+ <=> 1-Deoxy-D-xylulose 5-phosphate + NADPH + H+ (R05688, EC 1.1.1.267). Catalysed by 1-deoxy-D-xylulose-5-phosphate reductoisomerase: dxr (SAMEA3174300_1541).
3) 2-C-Methyl-D-erythritol 4-phosphate => 4-(Cytidine 5'-diphospho)-2-C-methyl-D-erythritol. 2-C-Methyl-D-erythritol 4-phosphate + CTP <=> 4-(Cytidine 5'-diphospho)-2-C-methyl-D-erythritol + Diphosphate (R05633, EC 2.7.7.60). Catalysed by 2-C-methyl-D-erythritol 4-phosphate cytidylyltransferase: ispD (SAMEA3174300_1165).
4) 4-(Cytidine 5'-diphospho)-2-C-methyl-D-erythritol => 2-Phospho-4-(cytidine 5'-diphospho)-2-C-methyl-D-erythritol. 4-(Cytidine 5'-diphospho)-2-C-methyl-D-erythritol + ATP <=> 2-Phospho-4-(cytidine 5'-diphospho)-2-C-methyl-D-erythritol + ADP (R05634, EC 2.7.1.148). Catalysed by 4-diphosphocytidyl-2-C-methyl-D-erythritol kinase: ipk (SAMEA3174300_0290).
5) 2-Phospho-4-(cytidine 5'-diphospho)-2-C-methyl-D-erythritol => 2-C-Methyl-D-erythritol 2,4-cyclodiphosphate. 2-Phospho-4-(cytidine 5'-diphospho)-2-C-methyl-D-erythritol <=> 2-C-Methyl-D-erythritol 2,4-cyclodiphosphate + CMP (R05637, EC 4.6.1.12). Catalysed by 2-C-methyl-D-erythritol 2,4-cyclodiphosphate synthase: ispF (SAMEA3174300_1164).
6) 2-C-Methyl-D-erythritol 2,4-cyclodiphosphate => 1-Hydroxy-2-methyl-2-butenyl 4-diphosphate. 2-C-Methyl-D-erythritol 2,4-cyclodiphosphate + 2 Reduced ferredoxin <=> 1-Hydroxy-2-methyl-2-butenyl 4-diphosphate + H2O + 2 Oxidized ferredoxin (R08689, EC 1.17.7.1). Catalysed by (E)-4-hydroxy-3-methylbut-2-enyl-diphosphate synthase: ispG (SAMEA3174300_0368). Alternatively: 1-Hydroxy-2-methyl-2-butenyl 4-diphosphate + H2O + Oxidized flavodoxin <=> 2-C-Methyl-D-erythritol 2,4-cyclodiphosphate + Reduced flavodoxin (R10859, EC 1.17.7.3). Catalysed by (E)-4-hydroxy-3-methylbut-2-enyl-diphosphate synthase: ispG.
7) 1-Hydroxy-2-methyl-2-butenyl 4-diphosphate => Isopentenyl diphosphate. 1-Hydroxy-2-methyl-2-butenyl 4-diphosphate + 2 Reduced ferredoxin + 2 H+ <=> Isopentenyl diphosphate + 2 Oxidized ferredoxin + H2O (R05884, EC 1.17.7.4). Catalysed by 4-hydroxy-3-methylbut-2-en-1-yl diphosphate reductase: ispH (SAMEA3174300_0311).
8) Isopentenyl diphosphate <=> Dimethylallyl diphosphate. Reaction R01123. No gene is listed for this step.

C10-C20 isoprenoid biosynthesis, bacteria (module M00364, partly present)
1) Dimethylallyl diphosphate + Isopentenyl diphosphate => Geranyl diphosphate. Dimethylallyl diphosphate + Isopentenyl diphosphate <=> Diphosphate + Geranyl diphosphate (R01658, EC 2.5.1.1). Catalysed by farnesyl diphosphate synthase: ispA (SAMEA3174300_1752).
2) Geranyl diphosphate + Isopentenyl diphosphate => trans,trans-Farnesyl diphosphate. Geranyl diphosphate + Isopentenyl diphosphate <=> Diphosphate + trans,trans-Farnesyl diphosphate (R02003, EC 2.5.1.10). Catalysed by farnesyl diphosphate synthase: ispA.
3) trans,trans-Farnesyl diphosphate + Isopentenyl diphosphate => Geranylgeranyl diphosphate. Reaction R02061. No gene is listed for this step.

Further reactions
  Acetyl-CoA <=> Acetoacetyl-CoA. 2 Acetyl-CoA <=> CoA + Acetoacetyl-CoA (R00238, EC 2.3.1.9). Catalysed by acetyl-CoA C-acetyltransferase: thlA (SAMEA3174300_0902).
  trans-Anhydromevalonate 5-phosphate => Isopentenyl phosphate. trans-Anhydromevalonate 5-phosphate <=> Isopentenyl phosphate + CO2 (R12895, EC 4.1.1.126). Catalysed by flavin prenyltransferase: SAMEA3174300_0654.
  1-Hydroxy-2-methyl-2-butenyl 4-diphosphate => Dimethylallyl diphosphate. Dimethylallyl diphosphate + 2 Oxidized ferredoxin + H2O <=> 1-Hydroxy-2-methyl-2-butenyl 4-diphosphate + 2 Reduced ferredoxin + 2 H+ (R08210, EC 1.17.7.4). Catalysed by 4-hydroxy-3-methylbut-2-en-1-yl diphosphate reductase: ispH.
  trans,trans-Farnesyl diphosphate => di-trans,poly-cis-Undecaprenyl diphosphate. trans,trans-Farnesyl diphosphate + 8 Isopentenyl diphosphate <=> di-trans,poly-cis-Undecaprenyl diphosphate + 8 Diphosphate (R06447, EC 2.5.1.31). Catalysed by undecaprenyl diphosphate synthase: uppS (SAMEA3174300_1543).
  trans,trans-Farnesyl diphosphate => all-trans-Octaprenyl diphosphate. trans,trans-Farnesyl diphosphate + 5 Isopentenyl diphosphate <=> all-trans-Octaprenyl diphosphate + 5 Diphosphate (R09248, EC 2.5.1.90). Catalysed by octaprenyl-diphosphate synthase: ispB (SAMEA3174300_2003).
  S-Farnesyl protein => Protein C-terminal S-farnesyl-L-cysteine. S-Farnesyl protein + H2O <=> Protein C-terminal S-farnesyl-L-cysteine + Peptide (R09845, EC 3.4.24.84). Catalysed by STE24 endopeptidase: htpX_2 (SAMEA3174300_1792).

Compounds on the reference map, across all species
Pyruvate; Acetyl-CoA; D-Glyceraldehyde 3-phosphate; Isopentenyl diphosphate; Dimethylallyl diphosphate; Acetoacetyl-CoA; Geranyl diphosphate; Geranylgeranyl diphosphate; (S)-3-Hydroxy-3-methylglutaryl-CoA; (R)-Mevalonate; trans,trans-Farnesyl diphosphate; (R)-5-Phosphomevalonate; (2E,6E)-Farnesol; (R)-5-Diphosphomevalonate; all-trans-Hexaprenyl diphosphate; cis-1,4-Polyisoprene; 2-trans,6-trans-Farnesal; all-trans-Nonaprenyl diphosphate; all-trans-Octaprenyl diphosphate; all-trans-Heptaprenyl diphosphate; Protein C-terminal S-farnesyl-L-cysteine; di-trans,poly-cis-Undecaprenyl diphosphate; Protein C-terminal S-farnesyl-L-cysteine methyl ester; Phytyl diphosphate; ditrans,polycis-Polyprenyl diphosphate; Polyprenol; 2-C-Methyl-D-erythritol 4-phosphate; 4-(Cytidine 5'-diphospho)-2-C-methyl-D-erythritol; 2-Phospho-4-(cytidine 5'-diphospho)-2-C-methyl-D-erythritol; 1-Deoxy-D-xylulose 5-phosphate; 2-C-Methyl-D-erythritol 2,4-cyclodiphosphate; 1-Hydroxy-2-methyl-2-butenyl 4-diphosphate; Isoprene; 2-cis,6-trans-Farnesyl diphosphate; all-trans-Decaprenyl diphosphate; trans,octacis-Decaprenyl diphosphate; Farnesylcysteine; 2-cis,6-cis-Farnesyl diphosphate; tritrans,heptacis-Undecaprenyl diphosphate; trans,polycis-Polyprenyl diphosphate; S-Farnesyl protein; trans,trans-Farnesyl phosphate; Isopentenyl phosphate; (R)-Mevalonate 3-phosphate; (R)-Mevalonate 3,5-bisphosphate; trans-Anhydromevalonate 5-phosphate

Related pathways
  Glycolysis / Gluconeogenesis; Ubiquinone and other terpenoid-quinone biosynthesis; Cysteine and methionine metabolism; Carotenoid biosynthesis
